Organism: Marinobacterium mangrovicola. Proteins placed by automatic annotation (unreviewed entries).

Member: dTDP-4-dehydrorhamnose reductase (EC 1.1.1.133). Genes: CLV83_2910 (A0A4R1GDN4), CLV83_2103 (A0A4R1GG51)
  dTDP-beta-L-rhamnose + NADP(+) = dTDP-4-dehydro-beta-L-rhamnose + NADPH + H(+) [RHEA:21796]

Pathway: LPS O-antigen biosynthesis (bacterial outer membrane biogenesis) in Marinobacterium mangrovicola.
